Pentose phosphate pathway in Rugosimonospora africana

Class: Carbohydrate degradation. Proteins placed by automatic annotation (unreviewed entries).

Sub-pathway: D-glyceraldehyde 3-phosphate and beta-D-fructose 6-phosphate from D-ribose 5-phosphate and D-xylulose 5-phosphate (non-oxidative stage)
Step 2 of 3: transaldolase (EC 2.2.1.2). Genes: tal2 (Raf01_64670, A0A8J3VTK8)
  D-sedoheptulose 7-phosphate + D-glyceraldehyde 3-phosphate = D-erythrose 4-phosphate + beta-D-fructose 6-phosphate [RHEA:17053]

Sub-pathway: D-ribulose 5-phosphate from D-glucose 6-phosphate (oxidative stage)
Step 1 of 3: glucose-6-phosphate dehydrogenase (NADP(+)) (EC 1.1.1.49); glucose-6-phosphate dehydrogenase [NAD(P)(+)] (EC 1.1.1.363). Genes: zwf (Raf01_64650, A0A8J3QYN4)
  D-glucose 6-phosphate + NADP(+) = 6-phospho-D-glucono-1,5-lactone + NADPH + H(+) [RHEA:15841]
Step 2 of 3: 6-phosphogluconolactonase (EC 3.1.1.31). Genes: pgl (Raf01_64620, A0A8J3QYU8)
  6-phospho-D-glucono-1,5-lactone + H2O = 6-phospho-D-gluconate + H(+) [RHEA:12556]
Step 3 of 3: phosphogluconate dehydrogenase (NADP(+)-dependent, decarboxylating) (EC 1.1.1.44). Genes: gnd (Raf01_36020, A0A8J3VQS2)
  6-phospho-D-gluconate + NADP(+) = D-ribulose 5-phosphate + CO2 + NADPH [RHEA:10116]
